Biotin biosynthesis in Corynebacterium pollutisoli

Class: Cofactor biosynthesis. Proteins placed by automatic annotation (unreviewed entries).

Sub-pathway: 7,8-diaminononanoate from 8-amino-7-oxononanoate (SAM route)
Step 1 of 1: adenosylmethionine--8-amino-7-oxononanoate transaminase (EC 2.6.1.62). Genes: bioA (SAMN06295981_1766, A0A1X7JN66)
  (8S)-8-amino-7-oxononanoate + S-adenosyl-L-methionine = S-adenosyl-4-methylsulfanyl-2-oxobutanoate + (7R,8S)-7,8-diammoniononanoate [RHEA:16861]

Sub-pathway: biotin from 7,8-diaminononanoate
Step 2 of 2: biotin synthase (EC 2.8.1.6). Genes: bioB (SAMN06295981_0872, A0A1X7IQ62)
  (4R,5S)-dethiobiotin + (sulfur carrier)-SH + 2 reduced [2Fe-2S]-[ferredoxin] + 2 S-adenosyl-L-methionine = (sulfur carrier)-H + biotin + 2 5'-deoxyadenosine + 2 L-methionine + 2 oxidized [2Fe-2S]-[ferredoxin] [RHEA:22060]
